A KEGG organism pathway
Organism: Desulfosarcina sp. BuS5 (Prokaryotes > Bacteria > Thermodesulfobacteriota > Desulfosarcina)
Derived from the reference map by orthology, which does not show that the pathway is active here.

[Interactions and regulation (reference wiring, genes placed by orthology)]
- BuS5_01122 [cheA]/BuS5_02317 [cheA]/BuS5_02983 [cheA] activates BuS5_02316 [cheY] and BuS5_01129 [cheB]/BuS5_02325 [cheB]/BuS5_02977 [cheB] by phosphorylation.
- BuS5_01129 [cheB]/BuS5_02325 [cheB]/BuS5_02977 [cheB] activates and inhibits BuS5_00641 [mcp] group (BuS5_00641 [mcp], BuS5_01123 [mcp], BuS5_02320 [mcp], BuS5_02334 [mcp], BuS5_02971 [mcp]) by demethylation.
- BuS5_00641 [mcp] group activates the complex of BuS5_01128 [cheW] group (BuS5_01128 [cheW], BuS5_02321 [cheW], BuS5_02333 [cheW], BuS5_02972 [cheW]) + BuS5_01122 [cheA]/BuS5_02317 [cheA]/BuS5_02983 [cheA].
- BuS5_02316 [cheY] acts indirectly on the complex of BuS5_00248 [fliN]/BuS5_03008 [fliN] + BuS5_03009 [fliM] + BuS5_03017 [fliG].
- The complex of BuS5_00248 [fliN]/BuS5_03008 [fliN] + BuS5_03009 [fliM] + BuS5_03017 [fliG] acts indirectly on the complex of BuS5_02967 [motA] + BuS5_02968 [motB].
- BuS5_02322 [cheD]/BuS5_02981 [cheD] activates BuS5_00641 [mcp] group.
- BuS5_01130 [cheR]/BuS5_02318 [cheR]/BuS5_02982 [cheR] activates and inhibits BuS5_00641 [mcp] group by methylation.
- BuS5_03024 [cheX] inhibits BuS5_02316 [cheY] by dephosphorylation.
- BuS5_00248 [fliN]/BuS5_03008 [fliN] inhibits BuS5_02316 [cheY] by dephosphorylation.

[Genes]
- BuS5_00641: methyl-accepting chemotaxis protein [K03406]
- BuS5_01123: methyl-accepting chemotaxis protein [K03406]
- BuS5_02320: methyl-accepting chemotaxis protein [K03406]
- BuS5_02334: methyl-accepting chemotaxis protein [K03406]
- BuS5_02971: methyl-accepting chemotaxis protein [K03406]
- BuS5_01122: two-component system, chemotaxis family, sensor kinase CheA [K03407; EC 2.7.13.3]
- BuS5_02317: two-component system, chemotaxis family, sensor kinase CheA [K03407; EC 2.7.13.3]
- BuS5_02983: two-component system, chemotaxis family, sensor kinase CheA [K03407; EC 2.7.13.3]
- BuS5_01128: purine-binding chemotaxis protein CheW [K03408]
- BuS5_02321: purine-binding chemotaxis protein CheW [K03408]
- BuS5_02333: purine-binding chemotaxis protein CheW [K03408]
- BuS5_02972: purine-binding chemotaxis protein CheW [K03408]
- BuS5_02316: two-component system, chemotaxis family, chemotaxis protein CheY [K03413]
- BuS5_03024: chemotaxis protein CheX [K03409]
- BuS5_01129: two-component system, chemotaxis family, protein-glutamate methylesterase/glutaminase [K03412; EC 3.1.1.61, 3.5.1.44]
- BuS5_02325: two-component system, chemotaxis family, protein-glutamate methylesterase/glutaminase [K03412; EC 3.1.1.61, 3.5.1.44]
- BuS5_02977: two-component system, chemotaxis family, protein-glutamate methylesterase/glutaminase [K03412; EC 3.1.1.61, 3.5.1.44]
- BuS5_02322: chemotaxis protein CheD [K03411; EC 3.5.1.44]
- BuS5_02981: chemotaxis protein CheD [K03411; EC 3.5.1.44]
- BuS5_01130: chemotaxis protein methyltransferase CheR [K00575; EC 2.1.1.80]
- BuS5_02318: chemotaxis protein methyltransferase CheR [K00575; EC 2.1.1.80]
- BuS5_02982: chemotaxis protein methyltransferase CheR [K00575; EC 2.1.1.80]
- BuS5_03017: flagellar motor switch protein FliG [K02410]
- BuS5_03009: flagellar motor switch protein FliM [K02416]
- BuS5_00248: hypothetical protein [K02417]
- BuS5_03008: flagellar motor switch protein FliN/FliY [K02417]
- BuS5_02967: chemotaxis protein MotA [K02556]
- BuS5_02968: chemotaxis protein MotB [K02557]

Name of this pathway: Bacterial chemotaxis - Desulfosarcina sp. BuS5
KEGG pathway desb02030
Class: Cellular Processes > Cell motility

Chemotaxis is the process by which cells sense chemical gradients in their environment and then move towards more favorable conditions. In chemotaxis, events at the receptors control autophosphorylation of the CheA histidine kinase, and the phosphohistidine is the substrate for the response regulator CheY, which catalyzes the transfer of the phosphoryl group to a conserved aspartate. The resulting CheY-P can interact with the switch mechanism in the motor. This interaction causes a change in behavior, such as in direction or speed of rotation of flagella.
